# Alanine, aspartate and glutamate metabolism - Paraperibacillus marinus
KEGG pathway pmaf00250
Organism: Paraperibacillus marinus (Prokaryotes > Bacteria > Bacilli > Paraperibacillus)
Projected from a reference pathway through KEGG orthologs, so not all of it need apply to this organism.
Only part of this genome's gene assignments is listed here.
Class: Metabolism > Amino acid metabolism

[Reactions]
* L-Glutamate => L-Glutamine. ATP + L-Glutamate + Ammonia <=> ADP + Orthophosphate + L-Glutamine (R00253, EC 6.3.1.2). Catalysed by glutamine synthetase: glnA (V1498_13750).
* L-Glutamine => Ammonia + L-Glutamate. L-Glutamine + H2O <=> L-Glutamate + Ammonia (R00256, EC 3.5.1.2). Catalysed by glutaminase: glsA (V1498_02345); phosphoribosylformylglycinamidine synthase subunit PurQ / glutaminase: purQ (V1498_02065).
* 2-Oxoglutaramate => 2-Oxoglutarate. 2-Oxoglutaramate + H2O <=> 2-Oxoglutarate + Ammonia (R00269, EC 3.5.1.3). Catalysed by omega-amidase: V1498_15555.
* L-Glutamine => 5-Phosphoribosylamine. 5-Phosphoribosylamine + Diphosphate + L-Glutamate <=> L-Glutamine + 5-Phospho-alpha-D-ribose 1-diphosphate + H2O (R01072, EC 2.4.2.14). Catalysed by amidophosphoribosyltransferase: purF (V1498_02075).
* Pyruvate => L-Alanine. L-Alanine + NAD+ + H2O <=> Pyruvate + Ammonia + NADH + H+ (R00396, EC 1.4.1.1). Catalysed by alanine dehydrogenase: ald (V1498_17440).
* 2-Oxosuccinamate => Oxaloacetate. 2-Oxosuccinamate + H2O <=> Oxaloacetate + Ammonia (R00348, EC 3.5.1.3). Catalysed by omega-amidase: V1498_15555.
* L-Aspartate => Oxaloacetate. L-Aspartate + H2O + Oxygen <=> Oxaloacetate + Ammonia + Hydrogen peroxide (R00357, EC 1.4.3.16). Catalysed by L-aspartate oxidase: nadB (V1498_05865).
* L-Aspartate <=> L-Asparagine. ATP + L-Aspartate + L-Glutamine + H2O <=> AMP + Diphosphate + L-Asparagine + L-Glutamate (R00578, EC 6.3.5.4). Catalysed by asparagine synthase (glutamine-hydrolysing): asnB (V1498_04580), asnB (V1498_16565).
* N6-(1,2-Dicarboxyethyl)-AMP => Fumarate. N6-(1,2-Dicarboxyethyl)-AMP <=> Fumarate + AMP (R01083, EC 4.3.2.2). Catalysed by adenylosuccinate lyase: purB (V1498_02050).
* L-Aspartate => N-Carbamoyl-L-aspartate. Carbamoyl phosphate + L-Aspartate <=> Orthophosphate + N-Carbamoyl-L-aspartate (R01397, EC 2.1.3.2). Catalysed by aspartate carbamoyltransferase catalytic subunit: pyrB (V1498_10245).
* N-(L-Arginino)succinate => Fumarate. N-(L-Arginino)succinate <=> Fumarate + L-Arginine (R01086, EC 4.3.2.1). Catalysed by argininosuccinate lyase: argH (V1498_05055).
